Pathway: Sulfur relay system - Ectobacillus sp. JY-23
KEGG pathway ecto04122
Organism: Ectobacillus sp. JY-23 (Prokaryotes > Bacteria > Bacilli > Ectobacillus)
Projected from a reference pathway through KEGG orthologs, so not all of it need apply to this organism.
Class: Genetic Information Processing > Folding, sorting and degradation

## Interactions and regulation (reference wiring, genes placed by orthology)
  Key: -> activation, -| inhibition, => induced expression, =| repressed expression, --- binding, -+- dissociation, ..> indirect effect, -/- lost interaction, ... state change.
  MUG87_08460 [iscS]/MUG87_08620 [iscS]/MUG87_09565 [iscS] -> MUG87_04625 [TST]
  MUG87_08460 [iscS]/MUG87_08620 [iscS]/MUG87_09565 [iscS] -> MUG87_03065 [tusA]
  MUG87_08460 [iscS]/MUG87_08620 [iscS]/MUG87_09565 [iscS] -> thiI
  thiI --- MUG87_16255 [thiF]
  thiS -> MUG87_16255 [thiF]

## Genes
  MUG87_08460: cysteine desulfurase [K04487; EC 2.8.1.7]
  MUG87_08620: IscS subfamily cysteine desulfurase [K04487; EC 2.8.1.7]
  MUG87_09565: cysteine desulfurase [K04487; EC 2.8.1.7]
  MUG87_04625: sulfurtransferase [K01011; EC 2.8.1.1, 2.8.1.2]
  MUG87_03065: sulfurtransferase TusA family protein [K04085; EC 2.8.1.-]
  mnmA (MUG87_08455): tRNA 2-thiouridine(34) synthase MnmA [K00566; EC 2.8.1.13]
  thiI (MUG87_09560): tRNA 4-thiouridine(8) synthase ThiI [K03151; EC 2.8.1.4]
  thiS (MUG87_16245): sulfur carrier protein ThiS [K03154]
  MUG87_16255: ThiF family adenylyltransferase [K03148; EC 2.7.7.73]
